Oxidative phosphorylation - Candidatus Hepatoplasma crinochetorum
KEGG pathway hcr00190
Organism: Candidatus Hepatoplasma crinochetorum (Prokaryotes > Bacteria > Mycoplasmatota > Hepatoplasma)
Projected from a reference pathway through KEGG orthologs, so not all of it need apply to this organism.
Class: Metabolism > Energy metabolism

Genes
- atpA (X271_00133): ATP synthase subunit alpha [K02111; EC 7.1.2.2, 7.2.2.1]
- atpD (X271_00135): ATP synthase subunit beta [K02112; EC 7.1.2.2, 7.2.2.1]
- atpG (X271_00134): F-ATPase gamma subunit [K02115]
- X271_00132: F0F1 ATP synthase subunit delta [K02113]
- atpC (X271_00136): Na(+)-translocating ATPase subunit epsilon [K02114]
- atpB (X271_00129): F-ATPase subunit 6 [K02108]
- atpF (X271_00131): F-type ATPase subunit b [K02109]
- atpE (X271_00130): Lipid-binding protein [K02110]
- ppa (X271_00079): Inorganic pyrophosphatase [K01507; EC 3.6.1.1]

Modules complete in this genome
- F-type ATPase, prokaryotes and chloroplasts (M00157)
